Chorismate biosynthesis in Pelagibaculum spongiae

Class: Metabolic intermediate biosynthesis. Proteins placed by automatic annotation (unreviewed entries).

Sub-pathway: chorismate from D-erythrose 4-phosphate and phosphoenolpyruvate
Step 1 of 7: 3-deoxy-7-phosphoheptulonate synthase (EC 2.5.1.54). Genes: DC094_09790 (A0A2V1GY80), DC094_04945 (A0A2V1H1Q7)
  D-erythrose 4-phosphate + phosphoenolpyruvate + H2O = 7-phospho-2-dehydro-3-deoxy-D-arabino-heptonate + phosphate [RHEA:14717]
Step 2 of 7: 3-dehydroquinate synthase (EC 4.2.3.4). Genes: aroB (DC094_13385, A0A2V1GWF5)
  7-phospho-2-dehydro-3-deoxy-D-arabino-heptonate = 3-dehydroquinate + phosphate [RHEA:21968]
Step 3 of 7: 3-dehydroquinate dehydratase (EC 4.2.1.10). Genes: aroQ (DC094_16345, A0A2V1GXN9)
  3-dehydroquinate = 3-dehydroshikimate + H2O [RHEA:21096]
Step 4 of 7: shikimate dehydrogenase (NADP(+)) (EC 1.1.1.25). Genes: aroE (DC094_12780, A0A2V1GV06)
  shikimate + NADP(+) = 3-dehydroshikimate + NADPH + H(+) [RHEA:17737]
Step 5 of 7: shikimate kinase (EC 2.7.1.71). Genes: aroK (DC094_13380, A0A2V1H1J4)
  shikimate + ATP = 3-phosphoshikimate + ADP + H(+) [RHEA:13121]
Step 6 of 7: 3-phosphoshikimate 1-carboxyvinyltransferase (EC 2.5.1.19). Genes: aroA (DC094_00875, A0A2V1GZL1)
  3-phosphoshikimate + phosphoenolpyruvate = 5-O-(1-carboxyvinyl)-3-phosphoshikimate + phosphate [RHEA:21256]
Step 7 of 7: chorismate synthase (EC 4.2.3.5). Genes: aroC (DC094_15465, A0A2V1GXK7)
  5-O-(1-carboxyvinyl)-3-phosphoshikimate = chorismate + phosphate [RHEA:21020]
